Organism: Drosophila melanogaster
Source: FlyCyc (gene list; steps from MetaCyc) (computationally predicted pathway/genome database)

Reactions in order:
1. glycerone phosphate + NAD(P)H + H+ => sn-glycerol 3-phosphate + NAD(P)+ (EC 1.1.1.94)
2. an acyl-CoA + sn-glycerol 3-phosphate => a 2-lysophosphatidate + coenzyme A (EC 2.3.1.15)
3. an acyl-CoA + a 2-lysophosphatidate => a phosphatidate + coenzyme A (EC 2.3.1.51)
4. CTP + a phosphatidate + H+ => a CDP-diacylglycerol + diphosphate (EC 2.7.7.41)

Genes (5): Agpat2, Agpat1, mino, CdsA-RA, Cds

The pathway described above is: CDP-diacylglycerol biosynthesis

Identifier: PWY-5667
Synonyms: CDP-diacylglycerol biosynthesis
Pathway class: CDP-diacylglycerol Biosynthesis
Part of: superpathway of phospholipid biosynthesis II (plants); superpathway of phospholipid biosynthesis III (E. coli); phosphatidylglycerol biosynthesis II (non-plastidic)
Linked pathways: glycerone phosphate -> glycolysis I (from glucose 6-phosphate); a CDP-diacylglycerol -> cardiolipin biosynthesis I -> phosphatidylserine and phosphatidylethanolamine biosynthesis I
Expected taxonomic range: Eukaryota; Bacteria
References: PMID 6997313

Summary (from the reference record of this pathway):
General Background

Phospholipids are important membrane components. Most of the phospholipids belong to the category of phosphoglycerides. The simplest phosphoglycerides, which are known as phosphatidates, are composed of a glycerol molecule attached to two fatty acids and one phosphate group. The carboxyl group of each fatty acid is esterified to the hydroxyl groups on carbon-1 and carbon-2 of the glycerol molecule, while the phosphate group is attached to carbon-3 by an ester link. Phosphatidates are precursors for many phosphoglycerides found in animals, plants and yeast, including a phosphatidylinositol, an L-1-phosphatidylserine, an L-1-phosphatidylethanolamine, and a cardiolipin.

As part of the synthesis of phosphoglycerides, either the phosphatidate or the modifying compound need to be activated by CTP. In some cases, the modifying compound is activated, as in the case of choline and ethanolamine, which form CDP-choline and CDP-ethanolamine, respectively. However, in the case of other compounds, such as L-serine and myo-inositol, the phosphatidate is activated first, forming a CDP-diacylglycerol, which then reacts with the modifying compound to form the phosphoglyceride.

About This Pathway

This pathway describes the biosynthesis of a CDP-diacylglycerol in eukaryotes and some Gram-negative bacteria (primarily the Gammaproteobacteria). In this pathway the production of the intermediate a 1-acyl-sn-glycerol 3-phosphate is catalyzed by the membrane-bound enzyme glycerol-3-phosphate acyltransferase. The bacterial enzyme, encoded by plsB, can utilize either an acyl-[acyl-carrier protein] or a long-chain acyl-CoA thioesters as the acyl donors, while the eukaryotic enzymes can only accept the acyl-CoA thiesters.

The addition of the second acyl moiety is catalyzed by 1-acylglycerol-3-phosphate O-acyltransferase. The bacterial enzyme, which is universally expressed in all bacteria, is encoded by plsC. As in the case of PlsB, the bacterial enzyme can utilize either a fatty acyl-[acp] or an acyl-CoA thioester as the acyl donor, while the eukaryotic enzyme can only accept acyl-CoA thioesters.

A pathway that describes the usage of fatty acyl-[acp] donors can be found at CDP-diacylglycerol biosynthesis II. It should be noted that most bacteria utilize a different route for the synthesis of a 1-acyl-sn-glycerol 3-phosphate, as described in CDP-diacylglycerol biosynthesis III.

More information can be found in superpathway of phospholipid biosynthesis II (plants).
